Thiamine diphosphate biosynthesis in Lentinus brumalis

Class: Cofactor biosynthesis. Proteins placed by automatic annotation (unreviewed entries).

Sub-pathway: thiamine diphosphate from thiamine
Step 1 of 1: thiamine diphosphokinase (EC 2.7.6.2). Genes: OH76DRAFT_1550808 (A0A371DYL7)
  thiamine + ATP = thiamine diphosphate + AMP + H(+) [RHEA:11576]

Sub-pathway: thiamine phosphate from 4-amino-2-methyl-5-diphosphomethylpyrimidine and 4-methyl-5-(2-phosphoethyl)-thiazole
Step 1 of 1: thiamine phosphate synthase (EC 2.5.1.3); hydroxyethylthiazole kinase (EC 2.7.1.50). Genes: OH76DRAFT_1474193 (A0A371CX49)
  4-methyl-5-(2-phosphooxyethyl)-thiazole + 4-amino-2-methyl-5-(diphosphooxymethyl)pyrimidine + H(+) = thiamine phosphate + diphosphate [RHEA:22328]
  2-[(2R,5Z)-2-carboxy-4-methylthiazol-5(2H)-ylidene]ethyl phosphate + 4-amino-2-methyl-5-(diphosphooxymethyl)pyrimidine + 2 H(+) = thiamine phosphate + CO2 + diphosphate [RHEA:47844]
  2-(2-carboxy-4-methylthiazol-5-yl)ethyl phosphate + 4-amino-2-methyl-5-(diphosphooxymethyl)pyrimidine + 2 H(+) = thiamine phosphate + CO2 + diphosphate [RHEA:47848]
  5-(2-hydroxyethyl)-4-methylthiazole + ATP = 4-methyl-5-(2-phosphooxyethyl)-thiazole + ADP + H(+) [RHEA:24212]
